Pyrimidine biosynthesis in Tatumella citrea DSM 13699

Genome GCF_002163585.1 (Gammaproteobacteria); 10 of 10 orthologous groups present.

- PyrB, Asparta (COG0540; Hte carbamoyltransferase, catalytic subunit): A7K98_RS01380 (WP_087486943.1, 311 aa)
- PyrC, Dihydroorotase (COG0418; EC 3.5.2.3): A7K98_RS07485 (WP_087487981.1, 348 aa)
- AllB, Dihydroorotase (COG0044; EC 3.5.2.3): A7K98_RS19620 (WP_087490049.1, 475 aa)
- PyrD, Dihydroorotate dehydrogenase (COG0167; EC 1.3.5.2): A7K98_RS07000 (WP_087487900.1, 336 aa)
- PyrE, Orotate phosphoribosyltransferase (COG0461; EC 2.4.2.10): A7K98_RS20305 (WP_087490158.1, 213 aa)
- PyrF, Orotidine-5'-phosphate decarboxylase (COG0284; EC 4.1.1.23): A7K98_RS10260 (WP_087488472.1, 240 aa)
- Adk, Adenylate kinase (COG0563; EC 2.7.4.3): A7K98_RS05565 (WP_087487668.1, 214 aa)
- PyrH, Uridylate kinase (COG0528; EC 2.7.4.22): A7K98_RS16040 (WP_087489457.1, 241 aa)
- Ndk, Nucleoside diphosphate kinase (COG0105; EC 2.7.4.6): A7K98_RS14975 (WP_038022177.1, 143 aa)
- PyrG, CTP synthase (UTP-ammonia lyase) (COG0504; EC 6.3.4.2): A7K98_RS02040 (WP_087487057.1, 364 aa), A7K98_RS04725 (WP_087487537.1, 545 aa)
